Organism: Marchantia polymorpha
Source: MapMan bin assignment (PLAZA 5.0)

Genes assigned to this bin (1):
- Mapoly0102s0008

MapMan bin: Protein biosynthesis > ribosome biogenesis > large ribosomal subunit (LSU) > LSU proteome > component RPL31
Identifier: 17.1.2.1.32
Parent bin: Protein biosynthesis > ribosome biogenesis > large ribosomal subunit (LSU) > LSU proteome
